Organism: Subtercola vilae. Proteins placed by automatic annotation (unreviewed entries).

Sub-pathway: succinyl-CoA from 2-oxoglutarate (dehydrogenase route)
Step 1 of 1: dihydrolipoyllysine-residue succinyltransferase (EC 2.3.1.61); oxoglutarate dehydrogenase (succinyl-transferring) (EC 1.2.4.2). Genes: D4765_10780 (A0A4T2C0G9)
  N(6)-[(R)-dihydrolipoyl]-L-lysyl-[protein] + succinyl-CoA = N(6)-[(R)-S(8)-succinyldihydrolipoyl]-L-lysyl-[protein] + CoA [RHEA:15213]
  N(6)-[(R)-lipoyl]-L-lysyl-[protein] + 2-oxoglutarate + H(+) = N(6)-[(R)-S(8)-succinyldihydrolipoyl]-L-lysyl-[protein] + CO2 [RHEA:12188]

Sub-pathway: succinate from succinyl-CoA (ligase route)
Step 1 of 1: succinate--CoA ligase (ADP-forming) (EC 6.2.1.5); succinate--CoA ligase (GDP-forming) (EC 6.2.1.4). Genes: sucC (D4765_14915, A0A4T2BP52), sucD (D4765_14910, A0A4T2BRF4)
  succinate + ATP + CoA = succinyl-CoA + ADP + phosphate [RHEA:17661]
  GTP + succinate + CoA = succinyl-CoA + GDP + phosphate [RHEA:22120]

Sub-pathway: fumarate from succinate (eukaryal route)
Step 1 of 1: succinate dehydrogenase (EC 1.3.5.1). Genes: D4765_13845 (A0A4T2BRM8)
  a quinone + succinate = fumarate + a quinol [RHEA:40523]

Sub-pathway: (S)-malate from fumarate
Step 1 of 1: fumarate hydratase (EC 4.2.1.2). Genes: fumC (D4765_09005, A0A4T2C407)
  (S)-malate = fumarate + H2O [RHEA:12460]

Sub-pathway: oxaloacetate from (S)-malate (quinone route)
Step 1 of 1: malate dehydrogenase (quinone) (EC 1.1.5.4). Genes: mqo (D4765_10965, A0A4T2C067)
  (S)-malate + a quinone = a quinol + oxaloacetate [RHEA:46012]

Sub-pathway: isocitrate from oxaloacetate
Step 1 of 2: citrate synthase (unknown stereospecificity) (EC 2.3.3.16); citrate (Si)-synthase (EC 2.3.3.1). Genes: D4765_17240 (A0A4T2BHU9), D4765_09355 (A0A4T2C1L3)
  oxaloacetate + acetyl-CoA + H2O = citrate + CoA + H(+) [RHEA:16845]
Step 2 of 2: aconitate hydratase (EC 4.2.1.3). Genes: acnA (D4765_03460, A0A4T2C7H0)
  citrate = D-threo-isocitrate [RHEA:10336]

Not placed at a step:
Other members. Genes: D4765_06020 (A0A4T2C7U3)

Pathway: tricarboxylic acid cycle (carbohydrate metabolism) in Subtercola vilae.
